MapMan bin: Cell wall organisation > cellulose > cellulose synthase complex (CSC) > secondary cell wall CSC > regulatory protein (TED)
Species: Setaria italica
Database: MapMan bin assignment (PLAZA 5.0)
Identifier: 21.1.1.5.1
Parent bin: Cell wall organisation > cellulose > cellulose synthase complex (CSC) > secondary cell wall CSC

Genes assigned to this bin (2):
- Seita.6G008200
- Seita.7G104300
